Biotin biosynthesis in Sandaracinobacteroides saxicola M6

Genome GCF_014117445.1 (Alphaproteobacteria); 5 of 8 orthologous groups present.

- UbiE, Ubiquinone/menaquinone biosynthesis C-methylase UbiE/MenG (COG2226): H3309_RS01160 (WP_182296742.1, 386 aa), H3309_RS05555 (WP_182297758.1, 321 aa), H3309_RS07650 (WP_182298163.1, 195 aa), H3309_RS07820 (WP_182298196.1, 307 aa), H3309_RS08740 (WP_182294362.1, 208 aa), H3309_RS12480 (WP_243453720.1, 232 aa), H3309_RS13245 (WP_243453725.1, 416 aa), H3309_RS13990 (WP_182295334.1, 379 aa), H3309_RS14350 (WP_182295448.1, 408 aa), H3309_RS15345 (WP_182295752.1, 346 aa), H3309_RS15635 (WP_182295868.1, 245 aa)
- CypX, Cytochrome P450 (COG2124; EC 1.14.14.46): H3309_RS03210 (WP_182297345.1, 394 aa), H3309_RS04700 (WP_182297607.1, 362 aa), H3309_RS04820 (WP_182297630.1, 414 aa), H3309_RS06505 (WP_182297928.1, 459 aa), H3309_RS07000 (WP_182298018.1, 366 aa), H3309_RS10075 (WP_182294596.1, 437 aa), H3309_RS10140 (WP_182294607.1, 406 aa), H3309_RS11105 (WP_182294775.1, 410 aa), H3309_RS14870 (WP_182295596.1, 440 aa)
- BioF, 7-keto-8-aminopelargonate synthetase (COG0156; EC 2.3.1.47): H3309_RS08675 (WP_182294350.1, 399 aa), H3309_RS10300 (WP_182298663.1, 406 aa), H3309_RS12825 (WP_182298744.1, 404 aa)
- BioA, Adenosylmethionine-8-amino-7-oxononanoate aminotransferase (COG0161; EC 2.6.1.62): H3309_RS12335 (WP_182294993.1, 434 aa)
- BirA2, Biotin-protein ligase (COG0340; EC 6.3.4.15): H3309_RS10570 (WP_182298670.1, 232 aa)
Not found in this genome: BioW (COG1424), BioD (COG0132), BioB (COG0502)
